# spermatogenic failure 49

Organism: Mus musculus
Source: Rat Genome Database disease ontology annotations
Evidence codes: ISO sequence orthology

A spermatogenic failure characterized by multiple morphologic abnormalities of the sperm flagella resulting in markedly reduced or no progressive motility that has material basis in homozygous or compound heterozygous mutation in the CFAP58 gene on chromosome 10q25.1.

Genes annotated directly (1):
- Cfap58 (cilia and flagella associated protein 58): ISO from OMIM; ISO from ClinVar PMID:25741868

Identifier: DOID:0112271
Synonyms: CFAP58-RELATED DISORDER; SPGF49
Parent terms: is a autosomal recessive disease; is a spermatogenic failure
